Multi-process regulation > TOR (Target Of Rapamycin) signalling > TOR kinase substrates > TOR-dependent ribosomal protein S6 kinase (S6K)
Beta vulgaris, MapMan bin assignment (PLAZA 5.0)

Identifier: 27.10.2.1
Parent bin: Multi-process regulation > TOR (Target Of Rapamycin) signalling > TOR kinase substrates

Genes assigned to this bin (3):
- EL10Ac7g17120
- EL10Ac2g02674
- EL10Ac5g10872
